# Carotenoid biosynthesis - Microlunatus sp. Gsoil 973
KEGG pathway micg00906
Organism: Microlunatus sp. Gsoil 973 (Prokaryotes > Bacteria > Actinomycetota > Microlunatus)
Genes are placed on KEGG's reference pathway by orthology. The organism may not use every step.
Class: Metabolism > Metabolism of terpenoids and polyketides

Lycopene biosynthesis, geranylgeranyl-PP => lycopene (module M00097, complete in this genome)
Step 1: Geranylgeranyl diphosphate => Prephytoene diphosphate. 2 Geranylgeranyl diphosphate <=> Diphosphate + Prephytoene diphosphate (R02065, EC 2.5.1.32). Catalysed by 15-cis-phytoene synthase: GJV80_17615.
Step 2: Prephytoene diphosphate => 15-cis-Phytoene. Prephytoene diphosphate <=> Diphosphate + 15-cis-Phytoene (R04218, EC 2.5.1.32). Catalysed by 15-cis-phytoene synthase: GJV80_17615.
Step 3: 15-cis-Phytoene => 15,9'-dicis-Phytofluene. Reaction R09653. No gene is listed for this step.
Step 4: 15,9'-dicis-Phytofluene => 9,15,9'-tricis-zeta-Carotene. Reaction R09654. No gene is listed for this step.
Step 5: 9,15,9'-tricis-zeta-Carotene => 9,9'-dicis-zeta-Carotene. Reaction R09655. No gene is listed for this step.
Step 6: 9,9'-dicis-zeta-Carotene => 7,9,9'-tricis-Neurosporene. Reaction R09656. No gene is listed for this step.
Step 7: 7,9,9'-tricis-Neurosporene => 7,9,7',9'-tetracis-Lycopene. Reaction R09658. No gene is listed for this step.
Step 8: 7,9,7',9'-tetracis-Lycopene => Lycopene. Reaction R07512. No gene is listed for this step.
Step 9: From the product of step 2: 15-cis-Phytoene => all-trans-Phytofluene. 15-cis-Phytoene + Acceptor <=> all-trans-Phytofluene + Reduced acceptor (R09692, EC 1.3.99.28, 1.3.99.29, 1.3.99.31). Catalysed by phytoene desaturase: crtI (GJV80_17620).
Step 10: all-trans-Phytofluene => all-trans-zeta-Carotene. all-trans-Phytofluene + Acceptor <=> all-trans-zeta-Carotene + Reduced acceptor (R04787, EC 1.3.99.28, 1.3.99.29, 1.3.99.31). Catalysed by phytoene desaturase: crtI.
Step 11: all-trans-zeta-Carotene => all-trans-Neurosporene. all-trans-zeta-Carotene + Reduced acceptor + Oxygen <=> all-trans-Neurosporene + 2 H2O + Acceptor (R04798, EC 1.3.99.26, 1.3.99.28, 1.3.99.31). Catalysed by phytoene desaturase: crtI.
Step 12: all-trans-Neurosporene => Lycopene. all-trans-Neurosporene + Reduced acceptor + Oxygen <=> Lycopene + Acceptor + 2 H2O (R04800, EC 1.3.99.26, 1.3.99.31). Catalysed by phytoene desaturase: crtI.

Further reactions
* Prephytoene diphosphate => 15-cis-Phytoene. Prephytoene diphosphate <=> all-trans-Phytoene + Diphosphate (R07270, EC 2.5.1.32). Catalysed by 15-cis-phytoene synthase: GJV80_17615.
* gamma-Carotene => Chlorobactene. gamma-Carotene + 2 Acceptor <=> Chlorobactene + 2 Reduced acceptor (R07541, EC 1.3.99.39). Catalysed by carotenoid phi-ring synthase / carotenoid chi-ring synthase: GJV80_17605.
* beta-Carotene => beta-Isorenieratene. beta-Carotene + 2 Acceptor <=> beta-Isorenieratene + 2 Reduced acceptor (R07857, EC 1.3.99.39). Catalysed by carotenoid phi-ring synthase / carotenoid chi-ring synthase: GJV80_17605.
* beta-Isorenieratene => Isorenieratene. beta-Isorenieratene + 2 Acceptor <=> Isorenieratene + 2 Reduced acceptor (R07858, EC 1.3.99.39). Catalysed by carotenoid phi-ring synthase / carotenoid chi-ring synthase: GJV80_17605.

Modules complete in this genome
* Lycopene biosynthesis, geranylgeranyl-PP => lycopene (M00097)
